Glycerol degradation via glycerol kinase pathway in Chimaeribacter californicus

Class: Polyol metabolism. Proteins placed by automatic annotation (unreviewed entries).

Sub-pathway: sn-glycerol 3-phosphate from glycerol
Step 1 of 1: glycerol kinase (EC 2.7.1.30). Genes: glpK (CYR55_16770, A0A2N5E0C5)
  glycerol + ATP = sn-glycerol 3-phosphate + ADP + H(+) [RHEA:21644]
